Organism: Saccharothrix texasensis. Proteins placed by automatic annotation (unreviewed entries).

Sub-pathway: D-ribose 5-phosphate from beta-D-ribopyranose
Step 2 of 2: ribokinase (EC 2.7.1.15). Genes: rbsK (EDD40_4742, A0A3N1HA91)
  D-ribose + ATP = D-ribose 5-phosphate + ADP + H(+) [RHEA:13697]

Pathway: D-ribose degradation (carbohydrate metabolism) in Saccharothrix texasensis.
